Organism: Prasinoderma coloniale
Source: MapMan bin assignment (PLAZA 5.0)

Genes assigned to this bin (1):
- PRCOL_00006183

MapMan bin: Protein homeostasis > proteolysis > metallopeptidase activities > aminopeptidase activities > M18-class aspartyl aminopeptidase (DAP)
Identifier: 19.4.5.6.4
Parent bin: Protein homeostasis > proteolysis > metallopeptidase activities > aminopeptidase activities
